One subsystem of EMBL GEMs Blastococcus saxobsidens DD2, a genome-scale metabolic model of Blastococcus saxobsidens DD2: 3 reactions and 4 genes.
The model file names no subsystems; reactions are grouped by the subsystem or pathway that their identifiers have in BiGG, VMH, KEGG or MetaCyc, so a group may be only a fragment of its pathway.

- L-Glutamate + H2O + NAD+ => 2-Oxoglutarate + H+ + NADH + Ammonium in the cytosol. Glutamate dehydrogenase  NAD (EC 1.4.1.4), encoded by WP_014378589.1.
- L-Glutamate + H2O + NADP+ <=> 2-Oxoglutarate + H+ + NADPH + Ammonium in the cytosol. Glutamate dehydrogenase (NADP) (EC 1.4.1.4), encoded by WP_014378430.1.
- 2-Oxoglutarate + L-Glutamine + H+ + NADPH => 2 L-Glutamate + NADP+ in the cytosol. Glutamate synthase (NADPH) (EC 1.4.1.13), encoded by WP_014376071.1 and WP_014376072.1.

Genes: WP_014378589.1, WP_014378430.1, WP_014376071.1, WP_014376072.1

Subsystem: Glutamate metabolism